AGORA2 Butyrivibrio crossotus DSM 2876: Thiamine metabolism
Organism: Butyrivibrio crossotus DSM 2876
10 reactions and 12 genes.

- 5-amino-1-(5-phospho-D-ribosyl)imidazole + Water => 4-Amino-5-hydroxymethyl-2-methylpyrimidine + glycolaldehyde + 0.5 O2 + hydrogenphosphate in the cytosol. 4-amino-5-hydroxymethyl-2-methylpyrimidine synthetase, encoded by 511680.4.peg.952.
- 4-Amino-5-hydroxymethyl-2-methylpyrimidine + ATP => 4-Amino-2-methyl-5-phosphomethylpyrimidine + ADP + proton in the cytosol. hydroxymethylpyrimidine kinase (ATP) (EC 2.7.1.49), encoded by 511680.4.peg.950.
- 4-Amino-2-methyl-5-phosphomethylpyrimidine + ATP => 2-Methyl-4-amino-5-hydroxymethylpyrimidine diphosphate + ADP in the cytosol. phosphomethylpyrimidine kinase (EC 2.7.4.7), encoded by 511680.4.950_18.peg.
- 2-Methyl-4-amino-5-hydroxymethylpyrimidine diphosphate + 4-Methyl-5-(2-phosphoethyl)-thiazole + proton => Diphosphate + Thiamin monophosphate in the cytosol. thiamine-phosphate diphosphorylase (EC 2.5.1.3), encoded by 511680.4.peg.951.
- 2-Methyl-4-amino-5-hydroxymethylpyrimidine diphosphate + 4-Methyl-5-[2-(phosphonooxy)ethyl]-1,3-thiazole-2-carboxylate + 2 proton <=> Carbon dioxide + Diphosphate + Thiamin monophosphate in the cytosol. Thiamine-phosphate diphosphorylase, encoded by 511680.4.951_5.peg.
- 5-amino-1-(5-phospho-D-ribosyl)imidazole + S-Adenosyl-L-methionine => 4-Amino-2-methyl-5-phosphomethylpyrimidine + carbon monoxide + 5-Deoxyadenosine + Formate + 2 proton + L-methionine in the cytosol. 4-amino-2-methyl-5-phosphomethylpyrimidine synthetase, encoded by 511680.4.952_16.peg.
- 4-Methyl-5-(2-hydroxyethyl)-thiazole + ATP => 4-Methyl-5-(2-phosphoethyl)-thiazole + ADP + proton in the cytosol. hydroxyethylthiazole kinase (EC 2.7.1.50), encoded by 511680.4.peg.948.
- Adenylyl-[ThiS protein] + S-sulfanylcysteine-[IscS protein] + Nicotinamide adenine dinucleotide phosphate - reduced <=> AMP + HS-[IscS protein] + Nicotinamide adenine dinucleotide phosphate + Thiocarboxy-[ThiS protein] in the cytosol. tRNA uracil 4-sulfurtransferase, encoded by 511680.4.1637_15.peg.
- ATP + L-cysteine + 1-deoxy-D-xylulose 5-phosphate + L-tyrosine => 4-Hydroxy-benzyl alcohol + 4-Methyl-5-(2-phosphoethyl)-thiazole + L-alanine + AMP + Carbon dioxide + Water + proton + Diphosphate in the cytosol. thiazole phosphate synthesis, encoded by 511680.4.peg.1114 or 511680.4.peg.1594 or 511680.4.peg.1638.
- ATP + Thiamin => AMP + proton + Thiamine diphosphate in the cytosol. Thiamin Pyrophosphokinase (Ec 2.7.6.2), encoded by 511680.4.peg.316.